One subsystem of AGORA2 Blastococcus massiliensis AP3, a genome-scale metabolic model of Blastococcus massiliensis AP3, version 2.01: 3 reactions and 3 genes.

- L-alanine + H+ + Pimeloyl-CoA <=> 8-Amino-7-oxononanoate + CO2 + CoA in the cytosol. 8-amino-7-oxononanoate synthase (EC 2.3.1.47), encoded by g.208017.CDS.2205.
- Biotinyl-5-AMP + Diphosphate => ATP + Biotin + H+ in the cytosol. biotin-[acetyl-CoA-carboxylase] ligase, irreversible (EC 6.2.1.11, 6.3.4.9, 6.3.4.10, 6.3.4.11, 6.3.4.15), encoded by g.208017.CDS.2902.
- Holocarboxylase (biotin covalent bound to Lys residue of apoC) + ATP + Bicarbonate => ADP + Carboxybiotin-carboxyl-carrier protein + H+ + phosphate in the cytosol. biotin-carboxyl-carrier-protein:carbon-dioxide ligase (ADP-forming), encoded by g.208017.CDS.2878 and g.208017.CDS.2902 and unknown gene and g.208017.CDS.2878.

Subsystem: Biotin metabolism